Pyridoxal 5'-phosphate salvage in Tolypothrix bouteillei VB521301

Class: Cofactor metabolism. Proteins placed by automatic annotation (unreviewed entries).

Sub-pathway: pyridoxal 5'-phosphate from pyridoxine 5'-phosphate
Step 1 of 1: pyridoxal 5'-phosphate synthase (EC 1.4.3.5). Genes: pdxH (DA73_0400017145, A0A0C1R5H6)
  pyridoxine 5'-phosphate + O2 = pyridoxal 5'-phosphate + H2O2 [RHEA:15149]
  pyridoxamine 5'-phosphate + O2 + H2O = pyridoxal 5'-phosphate + H2O2 + NH4(+) [RHEA:15817]
